Citric Acid Cycle in Ignavigranum ruoffiae DSM 15695
Subsystem of EMBL GEMs Ignavigranum ruoffiae DSM 15695, a genome-scale metabolic model of Ignavigranum ruoffiae DSM 15695. It holds 4 reactions and 1 gene.
The model file names no subsystems; reactions are grouped by the subsystem or pathway that their identifiers have in BiGG, VMH, KEGG or MetaCyc, so a group may be only a fragment of its pathway.

- CoA + S Succinyldihydrolipoamide → Succinyl-CoA + Dihydrolipoamide in the cytosol. Oxoglutarate dehydrogenase (dihydrolipoamide S-succinyltransferase) (EC 2.3.1.61), no gene assigned.
- ATP + CoA + Succinate ⇌ ADP + Phosphate + Succinyl-CoA in the cytosol. Succinyl-CoA synthetase (ADP-forming) (EC 6.2.1.5), no gene assigned.
- FADH2 + Fumarate → FAD + Succinate in the cytosol. FRD (EC 1.3.5.1), no gene assigned.
- Fumarate + H2O ⇌ L-Malate in the cytosol. Fumarase (EC 4.2.1.2), encoded by WP_092570432.1.